Tricarboxylic acid cycle in Hymenobacter mucosus

Class: Carbohydrate metabolism. Proteins placed by automatic annotation (unreviewed entries).

Sub-pathway: (S)-malate from fumarate
Step 1 of 1: fumarate hydratase (EC 4.2.1.2). Genes: fumC (SAMN06269173_103153, A0A238WVJ9)
  (S)-malate = fumarate + H2O [RHEA:12460]

Sub-pathway: oxaloacetate from (S)-malate (quinone route)
Step 1 of 1: malate dehydrogenase (quinone) (EC 1.1.5.4). Genes: mqo (SAMN06269173_101760, A0A238VJR4)
  (S)-malate + a quinone = a quinol + oxaloacetate [RHEA:46012]

Sub-pathway: isocitrate from oxaloacetate
Step 1 of 2: citrate synthase (unknown stereospecificity) (EC 2.3.3.16); citrate (Si)-synthase (EC 2.3.3.1). Genes: SAMN06269173_101298 (A0A238V8Y5)
  oxaloacetate + acetyl-CoA + H2O = citrate + CoA + H(+) [RHEA:16845]
Step 2 of 2: aconitate hydratase (EC 4.2.1.3). Genes: SAMN06269173_108138 (A0A238ZL13)
  citrate = D-threo-isocitrate [RHEA:10336]

Sub-pathway: succinate from succinyl-CoA (ligase route)
Step 1 of 1: succinate--CoA ligase (ADP-forming) (EC 6.2.1.5); succinate--CoA ligase (GDP-forming) (EC 6.2.1.4). Genes: sucD (SAMN06269173_10556, A0A238Y8R4), sucC (SAMN06269173_111133, A0A239ABQ1)
  succinate + ATP + CoA = succinyl-CoA + ADP + phosphate [RHEA:17661]
  GTP + succinate + CoA = succinyl-CoA + GDP + phosphate [RHEA:22120]
